A KEGG organism pathway
Organism: Sulfolobus acidocaldarius SUSAZ (Prokaryotes > Archaea > Thermoproteota > Sulfolobus)
Projected from a reference pathway through KEGG orthologs, so not all of it need apply to this organism.

## Genes
- SUSAZ_00970: DEAD/DEAH box helicase [K10844; EC 5.6.2.3]
- SUSAZ_02740: multidrug MFS transporter [K10848; EC 3.1.-.-]
- SUSAZ_03695: DNA polymerase [K04802]
- SUSAZ_03740: DNA polymerase [K04802]
- SUSAZ_06110: DNA polymerase [K04802]
- SUSAZ_03555: ATP-dependent DNA ligase [K10747; EC 6.5.1.1, 6.5.1.6, 6.5.1.7]

This pathway is Nucleotide excision repair - Sulfolobus acidocaldarius SUSAZ.
KEGG pathway sacs03420
Class: Genetic Information Processing > Replication and repair

Nucleotide excision repair (NER) is a mechanism to recognize and repair bulky DNA damage caused by compounds, environmental carcinogens, and exposure to UV-light. In humans hereditary defects in the NER pathway are linked to at least three diseases: xeroderma pigmentosum (XP), Cockayne syndrome (CS), and trichothiodystrophy (TTD). The repair of damaged DNA involves at least 30 polypeptides within two different sub-pathways of NER known as transcription-coupled repair (TCR-NER) and global genome repair (GGR-NER). TCR refers to the expedited repair of lesions located in the actively transcribed strand of genes by RNA polymerase II (RNAP II). In GGR-NER the first step of damage recognition involves XPC-hHR23B complex together with XPE complex (in prokaryotes, uvrAB complex). The following steps of GGR-NER and TCR-NER are similar.
